Phospholipid metabolism in Variovorax gossypii

Class: Lipid metabolism. Proteins placed by automatic annotation (unreviewed entries).

Member: phosphate acyltransferase (EC 2.3.1.274). Genes: plsX (EJP69_12730, A0A431TNP9)
  a fatty acyl-[ACP] + phosphate = an acyl phosphate + holo-[ACP] [RHEA:42292]
